diacylglycerol biosynthesis (PUFA enrichment in oilseed)

Organism: Oropetium thomaeum
Source: OthomaeumCyc enzyme list, placed on PMN pathways by enzyme name (computationally predicted pathway/genome database)

Steps:
1. a phosphatidylcholine + a 1,2-diacyl-sn-glycerol => a 1,2-diacyl-sn-glycerol + a phosphatidylcholine (EC 2.7.8; RXN-12386)
   no enzyme is linked to this step in the database
2. a phosphatidylcholine + CMP + H+ => a 1,2-diacyl-sn-glycerol + CDP-choline (EC 2.7.8.2; RXN-5781)
   enzyme: diacylglycerol cholinephosphotransferase, encoded by Oropetium_20150105_17207, Oropetium_20150105_14177, Oropetium_20150105_17484

Genes (3): Oropetium_20150105_17207, Oropetium_20150105_14177, Oropetium_20150105_17484

Identifier: PWY-6804
Pathway class: Fatty Acid and Lipid Biosynthesis
Linked pathways: a phosphatidylcholine -> phospholipid desaturation; a 1,2-diacyl-sn-glycerol -> diacylglycerol and triacylglycerol biosynthesis
Evidence in the reference record: experimental
References: PMID 19833868

Summary (from the reference record of this pathway):
Triacyglycerols (TAG) from vegetable oils are a major source of essential fatty acids in human diet, namely polyunsaturated fatty acids (PUFA) linoleate (18:2) and linolenate (18:3). In oilseeds, TAG is synthesized via the Kennedy pathway, where the precursor diacylglycerol (DAG) is de novo synthesized from glycerol-3-phosphate. In addition to the Kennedy pathway, there are several other paths supplying DAG for TAG biosynthesis during seed development in plants [PMID 19329563]. Since further desaturation of 18:1 to form 18:2 and 18:3 occurs mainly in phosphatidylcholine (PC, see phospholipid desaturation), together, these alternative paths in converting PC to DAG can provide enrichment of the PUFA content in TAG. 1) reverse reaction of CDP-choline:1,2-diacylglycerol cholinephosphotransferase (CPT, 2.7.8.2) Radio tracer studies using microsomes isolated from developing safflower cotyledons indicated that CPT catalyzes a reversible exchange of diacylglycerol moieties between pools of PC and DAG. The maximum activity of CPT coincides with the maximum rate of accumulation of PC and TAG. It is very plausible that the releasing of PUFA-contained DAG from PC, catalyzed by the reverse activity of CPT, may contribute to the enrichment of PUFA in TAG. 2) phosphatidylcholine:diacylglycerol cholinephosphotransferase A novel enzyme was recently isolated from Arabidopsis [PMID 19833868]. The Arabidopsis phosphatidylcholine:diacylglycerol cholinephosphotransferase, encoded by ROD1, catalyzes the transfer of phosphocholine head group from PC to DAG. The interconversion of PC and DAG catalyzed by ROD1 provides a major route through which 18:1 (in DAG) enters PC for further desaturation, and in turn the PUFAs 18:2 and 18:3 (in PC) re-enter to the DAG pool for TAG biosynthesis. Arabidopsis ROD1 mutants had a 40% reduction of 18:2 and 18:3 in the seed TAG. It was postulated that a phospholipase C (3.1.4.3) activity may also generate DAG for TAG synthesis. However no such activity has been reported in developing seeds [PMID 19329563]. Besides the paths depicted here, an acyl editing mechanism also exists that can further enrich PUFA in oilseed TAG [PMID 19329563].
